# Pyrimidine metabolism - Primulina tabacum
KEGG pathway ptab00240
Organism: Primulina tabacum (Eukaryotes > Plants > Eudicots > African violet family)
The steps and any description are KEGG's general ones. This genome's genes are matched to them by orthology.
Only part of this genome's gene assignments is listed here.
Class: Metabolism > Nucleotide metabolism

Pyrimidine deoxyribonucleotide biosynthesis, UDP => dTTP (module M00938, complete in this genome)
Step 1: UDP => dUDP. dUDP + Thioredoxin disulfide + H2O <=> Thioredoxin + UDP (R02018, EC 1.17.4.1). Catalysed by ribonucleoside-diphosphate reductase subunit M1: 142522517.
Step 2: dUDP <=> dUTP. ATP + dUDP <=> ADP + dUTP (R02331, EC 2.7.4.6). Catalysed by nucleoside-diphosphate kinase: 142542373.
Step 3: dUTP => dUMP. dUTP + H2O <=> dUMP + Diphosphate (R02100, EC 3.6.1.23). Catalysed by dUTP diphosphatase: 142532552.
Step 4: dUMP => dTMP. dUMP + 5,10-Methylenetetrahydrofolate <=> Dihydrofolate + dTMP (R02101, EC 2.1.1.45). Catalysed by dihydrofolate reductase / thymidylate synthase: 142520993.
Step 5: dTMP => dTDP. ATP + dTMP <=> ADP + dTDP (R02094, EC 2.7.4.9). Catalysed by dTMP kinase: 142539507.
Step 6: dTDP <=> dTTP. ATP + dTDP <=> ADP + dTTP (R02093, EC 2.7.4.6). Catalysed by nucleoside-diphosphate kinase: 142542373.

Pyrimidine degradation, uracil => beta-alanine, thymine => 3-aminoisobutanoate (module M00046, complete in this genome)
Step 1: Uracil <=> 5,6-Dihydrouracil. Reaction R00978 or R00977.
Step 2: 5,6-Dihydrouracil <=> 3-Ureidopropionate. 5,6-Dihydrouracil + H2O <=> 3-Ureidopropionate (R02269, EC 3.5.2.2). Catalysed by dihydropyrimidinase: 142528207.
Step 3: 3-Ureidopropionate => beta-Alanine. 3-Ureidopropionate + H2O <=> beta-Alanine + CO2 + Ammonia (R00905, EC 3.5.1.6). Catalysed by beta-ureidopropionase: 142505823.
Step 4: New starting compound: Thymine <=> (R)-5,6-Dihydrothymine. Reaction R01415 or R11026.
Step 5: (R)-5,6-Dihydrothymine <=> (R)-3-Ureidoisobutyrate. (R)-5,6-Dihydrothymine + H2O <=> (R)-3-Ureidoisobutyrate (R03055, EC 3.5.2.2). Catalysed by dihydropyrimidinase: 142528207.
Step 6: (R)-3-Ureidoisobutyrate => (R)-3-Amino-2-methylpropanoate. (R)-3-Ureidoisobutyrate + H2O <=> (R)-3-Amino-2-methylpropanoate + CO2 + Ammonia (R04666, EC 3.5.1.6). Catalysed by beta-ureidopropionase: 142505823.

Deoxyribonucleotide biosynthesis, ADP/GDP/CDP/UDP => dATP/dGTP/dCTP/dUTP (module M00053, partly present)
Step 1: ADP => dADP. dADP + Thioredoxin disulfide + H2O <=> Thioredoxin + ADP (R02017, EC 1.17.4.1). Catalysed by ribonucleoside-diphosphate reductase subunit M1: 142522517.
Step 2: dADP => dATP. ATP + dADP <=> ADP + dATP (R01137, EC 2.7.4.6). Catalysed by nucleoside-diphosphate kinase: 142542373.
Step 3: New starting compound: GDP => dGDP. dGDP + Thioredoxin disulfide + H2O <=> GDP + Thioredoxin (R02019, EC 1.17.4.1). Catalysed by ribonucleoside-diphosphate reductase subunit M1: 142522517.
Step 4: dGDP => dGTP. ATP + dGDP <=> ADP + dGTP (R01857, EC 2.7.4.6). Catalysed by nucleoside-diphosphate kinase: 142542373.
Step 5: New starting compound: CDP => dCDP. dCDP + Thioredoxin disulfide + H2O <=> Thioredoxin + CDP (R02024, EC 1.17.4.1). Catalysed by ribonucleoside-diphosphate reductase subunit M1: 142522517.
Step 6: dCDP <=> dCTP. ATP + dCDP <=> ADP + dCTP (R02326, EC 2.7.4.6). Catalysed by nucleoside-diphosphate kinase: 142542373.
Step 7: New starting compound: UDP => dUDP. Reaction R02018 (142522517), as in step 1 of module M00938.
Step 8: dUDP <=> dUTP. Reaction R02331 (142542373), as in step 2 of module M00938.

Pyrimidine ribonucleotide biosynthesis, UMP => UDP/UTP,CDP/CTP (module M00052, partly present)
Step 1: UMP <=> UDP. ATP + UMP <=> ADP + UDP (R00158, EC 2.7.4.14). Catalysed by UMP-CMP kinase: 142539495, 142546858.
Step 2: UDP <=> UTP. ATP + UDP <=> ADP + UTP (R00156, EC 2.7.4.6). Catalysed by nucleoside-diphosphate kinase: 142542373.
Step 3: UTP => CTP. Reaction R00571 or R00573.
Step 4: CTP <=> CDP. ATP + CDP <=> ADP + CTP (R00570, EC 2.7.4.6). Catalysed by nucleoside-diphosphate kinase: 142542373.

Further reactions
* N-Carbamoyl-L-aspartate <=> (S)-Dihydroorotate. (S)-Dihydroorotate + H2O <=> N-Carbamoyl-L-aspartate (R01993, EC 3.5.2.3). Catalysed by dihydroorotase: 142539447.
* (S)-Dihydroorotate <=> Orotate. (S)-Dihydroorotate + Quinone <=> Orotate + Hydroquinone (R01868, EC 1.3.5.2). Catalysed by dihydroorotate dehydrogenase: 142554984.
* Orotate + 5-Phospho-alpha-D-ribose 1-diphosphate <=> Orotidine 5'-phosphate. Orotidine 5'-phosphate + Diphosphate <=> Orotate + 5-Phospho-alpha-D-ribose 1-diphosphate (R01870, EC 2.4.2.10). Catalysed by uridine monophosphate synthetase: 142538306.
* Orotidine 5'-phosphate => UMP. Orotidine 5'-phosphate <=> UMP + CO2 (R00965, EC 4.1.1.23). Catalysed by uridine monophosphate synthetase: 142538306.
* Uridine => UMP. ATP + Uridine <=> ADP + UMP (R00964, EC 2.7.1.48). Catalysed by uridine kinase: 142524251.
* Uracil <=> Pseudouridine 5'-phosphate. Uracil + D-Ribose 5-phosphate <=> Pseudouridine 5'-phosphate + H2O (R01055, EC 4.2.1.70). Catalysed by pseudouridylate synthase: 142555212.
* Uridine => UMP. UTP + Uridine <=> UDP + UMP (R00967). Catalysed by uridine kinase: 142524251.
* Uridine => UMP. GTP + Uridine <=> GDP + UMP (R00968, EC 2.7.1.48). Catalysed by uridine kinase: 142524251.
* Uridine => UMP. ITP + Uridine <=> IDP + UMP (R00970). Catalysed by uridine kinase: 142524251.
* Uridine => Uracil. Uridine + H2O <=> Uracil + D-Ribose (R01080, EC 3.2.2.3). Catalysed by uridine nucleosidase: 142546276.
* Uridine => UMP. dGTP + Uridine <=> dGDP + UMP (R01880). Catalysed by uridine kinase: 142524251.
* Uridine => UMP. dTTP + Uridine <=> dTDP + UMP (R02097). Catalysed by uridine kinase: 142524251.
* Uridine => UMP. dCTP + Uridine <=> dCDP + UMP (R02327). Catalysed by uridine kinase: 142524251.
* Uridine => UMP. dUTP + Uridine <=> dUDP + UMP (R02332). Catalysed by uridine kinase: 142524251.
* UDP => UMP. UDP + H2O <=> UMP + Orthophosphate (R00155, EC 3.6.1.5). Catalysed by apyrase: 142552623; apyrase: 142555104.
* dUMP => dUDP. ATP + dUMP <=> ADP + dUDP (R02098, EC 2.7.4.9). Catalysed by dTMP kinase: 142539507.
* Deoxyuridine => dUMP. ATP + Deoxyuridine <=> ADP + dUMP (R02099, EC 2.7.1.21). Catalysed by thymidine kinase: 142554385.
* Thymidine => dTMP. ATP + Thymidine <=> ADP + dTMP (R01567, EC 2.7.1.21). Catalysed by thymidine kinase: 142554385.
* dTDP => dTMP. dTDP + H2O <=> dTMP + Orthophosphate (R02092, EC 3.6.1.5). Catalysed by apyrase: 142552623; apyrase: 142555104.
* dTTP => dTDP. dTTP + H2O <=> dTDP + Orthophosphate (R02095, EC 3.6.1.5). Catalysed by apyrase: 142552623; apyrase: 142555104.
* UTP => UDP. UTP + H2O <=> UDP + Orthophosphate (R00159, EC 3.6.1.5). Catalysed by apyrase: 142552623; apyrase: 142555104.
* Cytidine => CMP. ATP + Cytidine <=> ADP + CMP (R00513, EC 2.7.1.48). Catalysed by uridine kinase: 142524251.
* Cytidine => CMP. UTP + Cytidine <=> UDP + CMP (R00516). Catalysed by uridine kinase: 142524251.
* CMP <=> CDP. ATP + CMP <=> ADP + CDP (R00512, EC 2.7.4.14). Catalysed by UMP-CMP kinase: 142539495, 142546858.
* CDP => CMP. CDP + H2O <=> CMP + Orthophosphate (R00514, EC 3.6.1.5). Catalysed by apyrase: 142552623; apyrase: 142555104.
* dCTP => dCMP. dCTP + H2O <=> dCMP + Diphosphate (R01668, EC 3.6.1.12). Catalysed by dCTP diphosphatase: 142556245.
* dCMP => dUMP. dCMP + H2O <=> dUMP + Ammonia (R01663, EC 3.5.4.12). Catalysed by dCMP deaminase: 142556761.
* dCMP <=> dCDP. ATP + dCMP <=> ADP + dCDP (R01665, EC 2.7.4.14). Catalysed by UMP-CMP kinase: 142539495, 142546858.
* 2'-Deoxy-5-hydroxymethylcytidine-5'-diphosphate => 2'-Deoxy-5-hydroxymethylcytidine-5'-triphosphate. 2'-Deoxy-5-hydroxymethylcytidine-5'-diphosphate + ATP <=> 2'-Deoxy-5-hydroxymethylcytidine-5'-triphosphate + ADP (R00139, EC 2.7.4.6). Catalysed by nucleoside-diphosphate kinase: 142542373.
* Cytidine => CMP. GTP + Cytidine <=> GDP + CMP (R00517, EC 2.7.1.48). Catalysed by uridine kinase: 142524251.
* Cytidine => CMP. dATP + Cytidine <=> dADP + CMP (R01548). Catalysed by uridine kinase: 142524251.
* Cytidine => CMP. dGTP + Cytidine <=> dGDP + CMP (R02091). Catalysed by uridine kinase: 142524251.
* Cytidine => CMP. dCTP + Cytidine <=> dCDP + CMP (R02371). Catalysed by uridine kinase: 142524251.
* Cytidine => CMP. dUTP + Cytidine <=> dUDP + CMP (R02372). Catalysed by uridine kinase: 142524251.
* CTP => CDP. CTP + H2O <=> CDP + Orthophosphate (R00569, EC 3.6.1.5). Catalysed by apyrase: 142552623; apyrase: 142555104.

Modules complete in this genome
* Pyrimidine degradation, uracil => beta-alanine, thymine => 3-aminoisobutanoate (M00046)
* Pyrimidine deoxyribonucleotide biosynthesis, UDP => dTTP (M00938)
